A KEGG organism pathway
Organism: Ancylobacter polymorphus (Prokaryotes > Bacteria > Alphaproteobacteria > Ancylobacter)
Genes are placed on KEGG's reference pathway by orthology. The organism may not use every step.

## Genes
* K9D25_07460: RNA pyrophosphohydrolase [K08311; EC 3.6.1.-]
* K9D25_18230: ribonuclease E/G [K08300; EC 3.1.26.12]
* eno (K9D25_15160): phosphopyruvate hydratase [K01689; EC 4.2.1.11]
* pnp (K9D25_05315): polyribonucleotide nucleotidyltransferase [K00962; EC 2.7.7.8]
* K9D25_07270: DEAD/DEAH box helicase [K11927; EC 5.6.2.7]
* rnr (K9D25_17345): ribonuclease R [K12573; EC 3.1.13.1]
* K9D25_00090: DEAD/DEAH box helicase [K05592; EC 5.6.2.7]
* recQ (K9D25_12125): DNA helicase RecQ [K03654; EC 5.6.2.4]
* rho (K9D25_05850): transcription termination factor Rho [K03628]
* K9D25_14930: ribonuclease J [K12574; EC 3.1.-.-]
* dnaK (K9D25_04720): molecular chaperone DnaK [K04043]
* groL (K9D25_14195): chaperonin GroEL [K04077; EC 5.6.1.7]
* groL (K9D25_20915): chaperonin GroEL [K04077; EC 5.6.1.7]
* hfq (K9D25_15280): RNA chaperone Hfq [K03666]
* K9D25_18600: RNA degradosome polyphosphate kinase [K00937; EC 2.7.4.1]
* ppk2 (K9D25_04670): polyphosphate kinase 2 [K22468; EC 2.7.4.34]
* ppk2 (K9D25_08825): polyphosphate kinase 2 [K22468; EC 2.7.4.34]
* ppk2 (K9D25_24270): polyphosphate kinase 2 [K22468; EC 2.7.4.34]
* K9D25_12555: CCA tRNA nucleotidyltransferase [K00970; EC 2.7.7.19]

This pathway is RNA degradation - Ancylobacter polymorphus.
KEGG pathway apol03018
Class: Genetic Information Processing > Folding, sorting and degradation

The correct processing, quality control and turnover of cellular RNA molecules are critical to many aspects in the expression of genetic information. In eukaryotes, two major pathways of mRNA decay exist and both pathways are initiated by poly(A) shortening of the mRNA. In the 5' to 3' pathway, this is followed by decapping which then permits the 5' to 3' exonucleolytic degradation of transcripts. In the 3' to 5' pathway, the exosome, a large multisubunit complex, plays a key role. The exosome exists in archaeal cells, too. In bacteria, endoribonuclease E, a key enzyme involved in RNA decay and processing, organizes a protein complex called degradosome. RNase E or R interacts with the phosphate-dependent exoribonuclease polynucleotide phosphorylase, DEAD-box helicases, and additional factors in the RNA-degrading complex.
